Pathway: RNA polymerase - Rhizobium bangladeshense
KEGG pathway rban03020
Organism: Rhizobium bangladeshense (Prokaryotes > Bacteria > Alphaproteobacteria > Rhizobium)
Projected from a reference pathway through KEGG orthologs, so not all of it need apply to this organism.
Only part of this genome's gene assignments is listed here.
Class: Genetic Information Processing > Transcription

## Genes
- J2J98_08465: DNA-directed RNA polymerase subunit alpha [K03040; EC 2.7.7.6]
- rpoB (J2J98_08305): DNA-directed RNA polymerase subunit beta [K03043; EC 2.7.7.6]
- rpoC (J2J98_08310): DNA-directed RNA polymerase subunit beta' [K03046; EC 2.7.7.6]
- J2J98_06230: hypothetical protein [K03060; EC 2.7.7.6]
- J2J98_06920: DNA-directed RNA polymerase subunit omega [K03060; EC 2.7.7.6]
